# Carbohydrate metabolism > sucrose metabolism > triose-phosphate translocation

Organism: Zostera marina
Source: MapMan bin assignment (PLAZA 5.0)

Carbohydrate metabolism > sucrose metabolism > triose-phosphate translocation > triose phosphate:phosphate translocator (1):
- Zosma05g25620

Identifier: 3.1.1
Parent bin: Carbohydrate metabolism > sucrose metabolism
Child terms with annotated genes: Carbohydrate metabolism > sucrose metabolism > triose-phosphate translocation > triose phosphate:phosphate translocator (1)
